Organism: Rattus norvegicus (translated from human by orthology)
Evidence: text mining, prediction, high-throughput screens or automatic expansion of pathway diagrams; not curated as such by hand

Text-mined or predicted regulation:
Transcription factors without a cited paper, each regulates transcription of [this gene product]: A0A8I5ZMQ8, Egr1, Gata2, Mitf, Tfap2c [PAZAR, DoRothEA confidence D]; Foxa1 [JASPAR, PAZAR, DoRothEA confidence C]

Target: Igsf5
Identifier: Q5VJ70
Protein name: Immunoglobulin superfamily member 5